Prostaglandin biosynthesis in Mytilus galloprovincialis

Class: Lipid metabolism. Proteins placed by automatic annotation (unreviewed entries).

Member: prostaglandin-E synthase (EC 5.3.99.3). Genes: MGAL_10B045791 (A0A8B6EK38)
  prostaglandin H2 = prostaglandin E2 [RHEA:12893]
  prostaglandin H2 = (12S)-hydroxy-(5Z,8E,10E)-heptadecatrienoate + malonaldehyde [RHEA:48644]
